Lipoate biosynthesis in Jeotgalibaca dankookensis EX-07

Genome GCF_002005405.1 (Bacilli); 1 of 3 orthologous groups present.

- LplA, Lipoate-protein ligase A (COG0095; EC 6.3.1.20): BW727_RS01770 (WP_062468413.1, 337 aa), BW727_RS08445 (WP_062471608.1, 280 aa)
  L-lysyl-[lipoyl-carrier protein] + (R)-lipoate + ATP = N(6)-[(R)-lipoyl]-L-lysyl-[lipoyl-carrier protein] + AMP + diphosphate + H(+)
Not found in this genome: LipA (COG0320), LipB (COG0321)
